23S rRNA modification in Oceanimonas GK1

Genome GCF_000243075.1 (Gammaproteobacteria); 9 of 12 orthologous groups present.

- RlmE, 23S rRNA U2552 (ribose-2'-O)-methylase RlmE/FtsJ (COG0293; EC 2.1.1.166): GU3_RS07515 (WP_014291929.1, 209 aa)
  uridine(2552) in 23S rRNA + S-adenosyl-L-methionine = 2'-O-methyluridine(2552) in 23S rRNA + S-adenosyl-L-homocysteine + H(+)
- RlmH, 23S rRNA pseudoU1915 N3-methylase RlmH (COG1576; EC 2.1.1.177): GU3_RS06375 (WP_014291707.1, 156 aa)
  pseudouridine(1915) in 23S rRNA + S-adenosyl-L-methionine = N(3)-methylpseudouridine(1915) in 23S rRNA + S-adenosyl-L-homocysteine + H(+)
- RlmJ, 23S rRNA A2030 N6-methylase RlmJ (COG2961; EC 2.1.1.266): GU3_RS05390 (WP_014291531.1, 280 aa)
  adenosine(2030) in 23S rRNA + S-adenosyl-L-methionine = N(6)-methyladenosine(2030) in 23S rRNA + S-adenosyl-L-homocysteine + H(+)
- RlmK, 23S rRNA G2069 N7-methylase RlmK or C1962 C5-methylase RlmI (COG1092; EC 2.1.1.264): GU3_RS10040 (WP_014292425.1, 397 aa), GU3_RS10680 (WP_014292550.1, 700 aa), GU3_RS12475 (WP_014292894.1, 312 aa)
  guanosine(2069) in 23S rRNA + S-adenosyl-L-methionine = N(2)-methylguanosine(2069) in 23S rRNA + S-adenosyl-L-homocysteine + H(+)
- RlmL, 23S rRNA G2445 N2-methylase RlmL (COG0116; EC 2.1.1.173): GU3_RS10680 (WP_014292550.1, 700 aa)
  guanosine(2445) in 23S rRNA + S-adenosyl-L-methionine = N(2)-methylguanosine(2445) in 23S rRNA + S-adenosyl-L-homocysteine + H(+)
- RlmM, 23S rRNA C2498 (ribose-2'-O)-methylase RlmM (COG2933; EC 2.1.1.186): GU3_RS07195 (WP_014291865.1, 363 aa)
  cytidine(2498) in 23S rRNA + S-adenosyl-L-methionine = 2'-O-methylcytidine(2498) in 23S rRNA + S-adenosyl-L-homocysteine + H(+)
- RlmN, 23S rRNA A2503 and tRNA A37 adenine C2-methylase RlmN (COG0820; EC 2.1.1.192): GU3_RS06850 (WP_014291796.1, 372 aa)
  (1) adenosine(2503) in 23S rRNA + 2 reduced [2Fe-2S]-[ferredoxin] + 2 S-adenosyl-L-methionine = 2-methyladenosine(2503) in 23S rRNA + 5'-deoxyadenosine + L-methionine + 2 oxidized [2Fe-2S]-[ferredoxin] + S-adenosyl-L-homocysteine. (2) adenosine(37) in tRNA + 2 reduced [2Fe-2S]-[ferredoxin] + 2 S-adenosyl-L-methionine = 2-methyladenosine(37) in tRNA + 5'-deoxyadenosine + L-methionine + 2 oxidized [2Fe-2S]-[ferredoxin] + S-adenosyl-L-homocysteine
- RlhA, 23S rRNA C2501 and tRNA U34 5'-hydroxylation protein RlhA/YrrN/YrrO (COG0826): GU3_RS13535 (WP_014293091.1, 470 aa)
- RluA, 23S rRNA- or tRNA-specific pseudouridine synthase RluA (COG0564; EC 5.4.99.28;EC 5.4.99.29): GU3_RS05045 (WP_014291468.1, 326 aa), GU3_RS05720 (WP_014291586.1, 221 aa), GU3_RS07265 (WP_014291879.1, 254 aa), GU3_RS10120 (WP_014292441.1, 316 aa), GU3_RS12140 (WP_014292832.1, 215 aa)
  uridine(32) in tRNA = pseudouridine(32) in tRNA; uridine(746) in 23S rRNA = pseudouridine(746) in 23S rRNA
Not found in this genome: RlmF (COG3129), MrnC (COG1939), YhaM (COG3481)
